AMP biosynthesis via salvage pathway in Nakaseomyces glabratus CBS 138

Class: Purine metabolism. Proteins placed by automatic annotation (unreviewed entries).

Sub-pathway: AMP from adenine
Step 1 of 1: adenine phosphoribosyltransferase (EC 2.4.2.7). Genes: CAGL0J10494g (Q6FNM6), APT1 (CAGL0G07106g, Q6FSX4)
  AMP + diphosphate = 5-phospho-alpha-D-ribose 1-diphosphate + adenine [RHEA:16609]

Sub-pathway: AMP from adenosine
Step 1 of 1: adenosine kinase (EC 2.7.1.20). Genes: ADO1 (CAGL0C04983g, Q6FWK4)
  adenosine + ATP = AMP + ADP + H(+) [RHEA:20824]
